Organism: Acetivibrio clariflavus DSM 19732. Proteins placed by automatic annotation (unreviewed entries).

Sub-pathway: L-asparagine from L-aspartate (ammonia route)
Step 1 of 1: aspartate--ammonia ligase (EC 6.3.1.1). Genes: asnA (Clocl_1088, G8LY32)
  L-aspartate + NH4(+) + ATP = L-asparagine + AMP + diphosphate + H(+) [RHEA:11372]

Pathway: L-asparagine biosynthesis (amino-acid biosynthesis) in Acetivibrio clariflavus DSM 19732.
